Organism: Medicago truncatula
Source: MapMan bin assignment (PLAZA 5.0)

Mitochondrial dicarboxylate transporter (1):
Medtr8g086070

ATP-dependent lyase heterodimer (3):
Medtr2g034090, Medtr2g062920, Medtr5g033920

Cytosolic NAD-dependent malate dehydrogenase (3):
Medtr1g043040 Medtr1g076130 Medtr8g005980

Cytosolic NADP-dependent malic enzyme (4):
Medtr8g014390, Medtr3g110330, Medtr2g101040, Medtr8g102620

MPC pyruvate carrier complex (3):
Medtr2g025480, Medtr1g112340, Medtr2g025470

MapMan bin: Lipid metabolism > fatty acid biosynthesis > citrate shuttle
Identifier: 5.1.1
Parent bin: Lipid metabolism > fatty acid biosynthesis
Child terms with annotated genes: Lipid metabolism > fatty acid biosynthesis > citrate shuttle > mitochondrial dicarboxylate transporter (1); Lipid metabolism > fatty acid biosynthesis > citrate shuttle > ATP-dependent citrate lyase heterodimer (3); Lipid metabolism > fatty acid biosynthesis > citrate shuttle > cytosolic NAD-dependent malate dehydrogenase (3); Lipid metabolism > fatty acid biosynthesis > citrate shuttle > cytosolic NADP-dependent malic enzyme (4); Lipid metabolism > fatty acid biosynthesis > citrate shuttle > MPC pyruvate carrier complex (3)
